# DNA damage response > nucleotide excision repair (NER) > multi-functional TFIIh complex > core module > subunit TFB2

Organism: Davidia involucrata
Source: MapMan bin assignment (PLAZA 5.0)

Genes assigned to this bin (2):
- Dinv07544
- Dinv40543

Identifier: 14.6.3.2.5
Parent bin: DNA damage response > nucleotide excision repair (NER) > multi-functional TFIIh complex > core module
